FAD biosynthesis in Flavobacterium franklandianum

Class: Cofactor biosynthesis. Proteins placed by automatic annotation (unreviewed entries).

Sub-pathway: FAD from FMN
Step 1 of 1: FAD synthase (EC 2.7.7.2); riboflavin kinase (EC 2.7.1.26). Genes: FNW17_08535 (A0A553CLK9)
  FMN + ATP + H(+) = FAD + diphosphate [RHEA:17237]
  riboflavin + ATP = FMN + ADP + H(+) [RHEA:14357]
